LPS core biosynthesis in Amycolatopsis suaedae

Class: Bacterial outer membrane biogenesis. Proteins placed by automatic annotation (unreviewed entries).

Other members. Genes: EWH70_30015 (A0A4Q7J2N8)
